Organism: Oryza alta
Source: MapMan bin assignment (PLAZA 5.0)

Genes assigned to this bin (4):
GWHGAZTO009364, GWHGAZTO030697, GWHGAZTO061672, GWHGAZTO080346

MapMan bin: Vesicle trafficking > endocytic trafficking > ESCRT-mediated sorting > ESCRT-I complex > auxiliary VPS23-interacting component SH3P2
Identifier: 22.4.1.1.4
Parent bin: Vesicle trafficking > endocytic trafficking > ESCRT-mediated sorting > ESCRT-I complex
